Translation factors in Spartinivicinus ruber S2-4-1H

Genome GCF_011009015.1 (Gammaproteobacteria); 13 of 21 orthologous groups present.

- SUI1, Translation initiation factor 1 (eIF-1/SUI1) (COG0023): G4Y78_RS03875 (WP_163831784.1, 114 aa)
- TufA, Translation elongation factor EF-Tu, a GTPase (COG0050): G4Y78_RS25480 (WP_163835727.1, 397 aa), G4Y78_RS25545 (WP_163836601.1, 397 aa), G4Y78_RS29130 (WP_222937783.1, 130 aa)
- Pth, Peptidyl-tRNA hydrolase (COG0193; EC 3.1.1.29): G4Y78_RS07555 (WP_163832451.1, 201 aa)
  an N-acyl-L-alpha-aminoacyl-tRNA + H2O = an N-acyl-L-amino acid + a tRNA + H(+)
- PrfA, Protein chain release factor RF1 (COG0216): G4Y78_RS07595 (WP_163832457.1, 361 aa)
- Efp, Translation elongation factor P (EF-P)/translation initiation factor 5A (eIF-5A) (COG0231): G4Y78_RS03565 (WP_163831724.1, 190 aa)
- Tsf, Translation elongation factor EF-Ts (COG0264): G4Y78_RS21820 (WP_163835006.1, 288 aa)
- InfC, Translation initiation factor IF-3 (COG0290): G4Y78_RS20525 (WP_222937764.1, 185 aa)
- InfA, Translation initiation factor IF-1 (COG0361): G4Y78_RS11785 (WP_027706826.1, 72 aa)
- FusA, Translation elongation factor EF-G, a GTPase (COG0480): G4Y78_RS18010 (WP_163834345.1, 683 aa), G4Y78_RS25485 (WP_163835728.1, 697 aa)
- InfB, Translation initiation factor IF-2, a GTPase (COG0532): G4Y78_RS06985 (WP_163832349.1, 839 aa)
- GCD2, Translation initiation factor 2B subunit, eIF-2B alpha/beta/delta family (COG1184): G4Y78_RS09370 (WP_163832771.1, 283 aa)
- PrfB, Protein chain release factor PrfB (COG1186): G4Y78_RS02035 (WP_163831166.1, 207 aa), G4Y78_RS22150 (WP_163835070.1, 365 aa)
- PrfC, Peptide chain release factor RF-3 (COG4108): G4Y78_RS07445 (WP_163832433.1, 527 aa)
Not found in this genome: SUI2 (COG1093), eRF1 (COG1503), GCD7 (COG1601), TIF6 (COG1976), EFB1 (COG2092), SelB (COG3276), TEF1 (COG5256), GCD11 (COG5257)
